Organism: Pseudoduganella violacea. Proteins placed by automatic annotation (unreviewed entries).

Sub-pathway: 2-oxobutanoate from L-threonine
Step 1 of 1: threonine ammonia-lyase (EC 4.3.1.19). Genes: ilvA (FHS03_003320, A0A7W5BBU8)
  L-threonine = 2-oxobutanoate + NH4(+) [RHEA:22108]

Sub-pathway: L-isoleucine from 2-oxobutanoate
Step 1 of 4: acetolactate synthase (EC 2.2.1.6). Genes: FHS03_001760 (A0A7W5FTC7), FHS03_001759 (A0A7W5FTD7)
  2 pyruvate + H(+) = (2S)-2-acetolactate + CO2 [RHEA:25249]
Step 2 of 4: ketol-acid reductoisomerase (NADP(+)) (EC 1.1.1.86); ketol-acid reductoisomerase [NAD(P)(+)] (EC 1.1.1.383). Genes: ilvC (FHS03_001758, A0A7W5B964)
  (2R)-2,3-dihydroxy-3-methylbutanoate + NADP(+) = (2S)-2-acetolactate + NADPH + H(+) [RHEA:22068]
  (2R,3R)-2,3-dihydroxy-3-methylpentanoate + NADP(+) = (S)-2-ethyl-2-hydroxy-3-oxobutanoate + NADPH + H(+) [RHEA:13493]
Step 3 of 4: dihydroxy-acid dehydratase (EC 4.2.1.9). Genes: ilvD (FHS03_000921, A0A7W5B811)
  (2R)-2,3-dihydroxy-3-methylbutanoate = 3-methyl-2-oxobutanoate + H2O [RHEA:24809]
  (2R,3R)-2,3-dihydroxy-3-methylpentanoate = (S)-3-methyl-2-oxopentanoate + H2O [RHEA:27694]

Pathway: L-isoleucine biosynthesis (amino-acid biosynthesis) in Pseudoduganella violacea.
